A KEGG organism pathway
Organism: Halorussus limi (Prokaryotes > Archaea > Methanobacteriota > Halorussus)
The steps and any description are KEGG's general ones. This genome's genes are matched to them by orthology.

Reaction sequence 1 (genes listed for only part of it):
1. Tetrahydrofolate <=> 5,10-Methylenetetrahydrofolate. 5,10-Methylenetetrahydrofolate + Glycine + H2O <=> Tetrahydrofolate + L-Serine (R00945, EC 2.1.2.1). Catalysed by glycine hydroxymethyltransferase: M0R89_01070.
2. 5,10-Methylenetetrahydrofolate <=> 5,10-Methenyltetrahydrofolate. 5,10-Methylenetetrahydrofolate + NADP+ <=> 5,10-Methenyltetrahydrofolate + NADPH (R01220, EC 1.5.1.5). Catalysed by methylenetetrahydrofolate dehydrogenase (NADP+) / methenyltetrahydrofolate cyclohydrolase: M0R89_01075.
3. 5,10-Methenyltetrahydrofolate <=> 10-Formyltetrahydrofolate. 5,10-Methenyltetrahydrofolate + H2O <=> 10-Formyltetrahydrofolate + H+ (R01655, EC 3.5.4.9). Catalysed by methylenetetrahydrofolate dehydrogenase (NADP+) / methenyltetrahydrofolate cyclohydrolase: M0R89_01075.
4. 10-Formyltetrahydrofolate <=> Tetrahydrofolate. Reaction R00943. No gene is listed for this step.

Reaction sequence 2 (genes listed for only part of it):
1. L-Methionine => S-Adenosyl-L-methionine. Orthophosphate + Diphosphate + S-Adenosyl-L-methionine <=> ATP + L-Methionine + H2O (R00177, EC 2.5.1.6). Catalysed by S-adenosylmethionine synthetase: M0R89_17445.
2. S-Adenosyl-L-methionine => S-Adenosyl-L-homocysteine. Reaction R04858. No gene is listed for this step.
3. S-Adenosyl-L-homocysteine => L-Homocysteine. S-Adenosyl-L-homocysteine + H2O <=> Adenosine + L-Homocysteine (R00192, EC 3.13.2.1). Catalysed by adenosylhomocysteinase: M0R89_05020.
4. L-Serine + L-Homocysteine => L-Cystathionine. Reaction R01290. No gene is listed for this step.

Further reactions:
  L-Cystathionine => L-Cysteine. L-Cystathionine + H2O <=> L-Cysteine + Ammonia + 2-Oxobutanoate (R01001, EC 4.4.1.1). Catalysed by cystathionine gamma-lyase: M0R89_03500, M0R89_15460.
  Tetrahydrofolate <=> 5,10-Methylenetetrahydrofolate. [Protein]-S8-aminomethyldihydrolipoyllysine + Tetrahydrofolate <=> Dihydrolipoylprotein + 5,10-Methylenetetrahydrofolate + Ammonia (R04125, EC 2.1.2.10). Catalysed by glycine cleavage system T protein (aminomethyltransferase): gcvT (M0R89_01450), M0R89_09355.
  5,10-Methylenetetrahydrofolate <=> Tetrahydrofolate. 5,10-Methylenetetrahydrofolate + dUMP + NADPH + H+ <=> Tetrahydrofolate + dTMP + NADP+ (R06613, EC 2.1.1.148). Catalysed by thymidylate synthase (FAD): thyX (M0R89_15665).
  5,10-Methenyltetrahydrofolate => Folinic acid. Folinic acid <=> 5,10-Methenyltetrahydrofolate + H2O (R02300, EC 2.1.2.10). Catalysed by glycine cleavage system T protein (aminomethyltransferase): gcvT, M0R89_09355.
  Folinic acid => 5,10-Methenyltetrahydrofolate. ATP + Folinic acid + H+ <=> ADP + Orthophosphate + 5,10-Methenyltetrahydrofolate (R02301, EC 6.3.3.2). Catalysed by 5-formyltetrahydrofolate cyclo-ligase: M0R89_06685.
  5,10-Methenyltetrahydrofolate => Tetrahydrofolate. 5'-Phosphoribosylglycinamide + 5,10-Methenyltetrahydrofolate + H2O <=> 5'-Phosphoribosyl-N-formylglycinamide + Tetrahydrofolate (R04326, EC 2.1.2.2). Catalysed by phosphoribosylglycinamide/phosphoribosylaminoimidazolecarboxamide formyltransferase: purH (M0R89_11955).
  10-Formyltetrahydrofolate => Tetrahydrofolate. 10-Formyltetrahydrofolate + H2O <=> Formate + Tetrahydrofolate (R00944, EC 3.5.1.10). Catalysed by formyltetrahydrofolate deformylase: M0R89_03550.
  10-Formyltetrahydrofolate <=> Tetrahydrofolate. 10-Formyltetrahydrofolate + 5'-Phosphoribosylglycinamide <=> Tetrahydrofolate + 5'-Phosphoribosyl-N-formylglycinamide (R04325, EC 2.1.2.2). Catalysed by phosphoribosylglycinamide/phosphoribosylaminoimidazolecarboxamide formyltransferase: purH.
  10-Formyltetrahydrofolate <=> Tetrahydrofolate. 10-Formyltetrahydrofolate + 1-(5'-Phosphoribosyl)-5-amino-4-imidazolecarboxamide <=> Tetrahydrofolate + 1-(5'-Phosphoribosyl)-5-formamido-4-imidazolecarboxamide (R04560, EC 2.1.2.3). Catalysed by phosphoribosylglycinamide/phosphoribosylaminoimidazolecarboxamide formyltransferase: purH.

Other genes on the map:
  gcvPA (M0R89_01440): aminomethyl-transferring glycine dehydrogenase subunit GcvPA [K00282; EC 1.4.4.2]
  gcvPB (M0R89_01435): aminomethyl-transferring glycine dehydrogenase subunit GcvPB [K00283; EC 1.4.4.2]
  lpdA (M0R89_06785): dihydrolipoyl dehydrogenase [K00382; EC 1.8.1.4]
  gcvH (M0R89_01445): glycine cleavage system protein GcvH [K02437]

The pathway described above: One carbon pool by folate - Halorussus limi
KEGG pathway halx00670
Class: Metabolism > Metabolism of cofactors and vitamins

Modules complete in this genome:
  Glycine cleavage system (M00621)
